Organism: Cajanus Cajan
Source: PigeonpeaCyc enzyme list, placed on PMN pathways by enzyme name (computationally predicted pathway/genome database)

Reaction steps:
1. a homogalacturonan + UDP-α-D-galacturonate => a homogalacturonan + UDP (EC 2.4.1.43)
   enzyme: UDP-D-galacturonate:1,4-a-poly-D-galacturonate 4-a-D-galacturonosyltransferase, encoded by CAJAN_21821.1, CAJAN_20591.1, CAJAN_34954.1, CAJAN_24392.1, CAJAN_34565.1, CAJAN_45666.1, CAJAN_18317.1, CAJAN_18781.1, CAJAN_28390.1, CAJAN_11843.1, CAJAN_45458.1, CAJAN_10501.1, CAJAN_12625.1, CAJAN_32509.1, CAJAN_31946.1, CAJAN_38504.1, CAJAN_38506.1, CAJAN_26739.1, CAJAN_05841.1, CAJAN_05995.1, CAJAN_14415.1, CAJAN_06694.1, CAJAN_15191.1, CAJAN_35049.1, CAJAN_24602.1, CAJAN_28041.1, CAJAN_33923.1, CAJAN_40138.1, CAJAN_22125.1, CAJAN_00967.1, CAJAN_00986.1, CAJAN_02061.1, CAJAN_02548.1, CAJAN_02694.1, CAJAN_02698.1, CAJAN_02902.1, CAJAN_16842.1, CAJAN_34462.1, CAJAN_04344.1, CAJAN_35158.1
2. S-adenosyl-L-methionine + a homogalacturonan => methyl-esterified homogalacturonan + S-adenosyl-L-homocysteine + H+ (EC 2.1.1)
   no enzyme is linked to this step in the database

Genes (40): CAJAN_21821.1, CAJAN_20591.1, CAJAN_34954.1, CAJAN_24392.1, CAJAN_34565.1, CAJAN_45666.1, CAJAN_18317.1, CAJAN_18781.1, CAJAN_28390.1, CAJAN_11843.1, CAJAN_45458.1, CAJAN_10501.1, CAJAN_12625.1, CAJAN_32509.1, CAJAN_31946.1, CAJAN_38504.1, CAJAN_38506.1, CAJAN_26739.1, CAJAN_05841.1, CAJAN_05995.1, CAJAN_14415.1, CAJAN_06694.1, CAJAN_15191.1, CAJAN_35049.1, CAJAN_24602.1, CAJAN_28041.1, CAJAN_33923.1, CAJAN_40138.1, CAJAN_22125.1, CAJAN_00967.1, CAJAN_00986.1, CAJAN_02061.1, CAJAN_02548.1, CAJAN_02694.1, CAJAN_02698.1, CAJAN_02902.1, CAJAN_16842.1, CAJAN_34462.1, CAJAN_04344.1, CAJAN_35158.1

This is the pathway homogalacturonan biosynthesis

Identifier: PWY-1061
Synonyms: pectin biosynthesis
Pathway class: Primary Cell Wall; Polysaccharide Biosynthesis
Linked pathways: UDP-α-D-galacturonate -> UDP-α-D-galacturonate biosynthesis II (from D-galacturonate) -> UDP-α-D-galacturonate biosynthesis I (from UDP-D-glucuronate)
Evidence in the reference record: experimental
References: PMID 11554482, 11553763, 10482684, 10805450, 15563616

Summary (from the reference record of this pathway):
Homogalacturonan (HGA) is a linear chain of 1,4-linked a-D-galacturonic acid residues in which some of the carboxyl groups are methyl esterified. HGA accounts for up to 60% of the pectin found in primary cell walls of all plants. To synthesize HGA, UDP-galacturonate is formed from UDP-glucuronate in the cytosol. UDP- galacturonate is then transported into the Golgi by a proposed UDP- galacturonate:UMP antiporter. The galacturonate residue is transferred onto a growing HGA chain. Some of the newly added galacturonate residues are methyl esterifed at the C-6 carboxyl group. Vesicles containing the newly synthesized HGA are targeted to and fuse with the plasmamembrane thereby releasing the HGA into the exocellular space for subsequent incorporation into the wall.
